A KEGG organism pathway
Organism: Kwoniella shandongensis (Eukaryotes > Fungi > Basidiomycetes > Tremellomycetes)
Genes are placed on KEGG's reference pathway by orthology. The organism may not use every step.
Only part of this genome's gene assignments is listed here.

Interactions and regulation (reference wiring, genes placed by orthology)
* Key: -> activation, -| inhibition, => induced expression, =| repressed expression, --- binding, -+- dissociation, ..> indirect effect, -/- lost interaction, ... state change.
* CI109_102822 --- CI109_105497
* CI109_105497 --- CI109_102111
* the complex of CI109_102822 + CI109_105497 + CI109_102111 -| the complex of CI109_104905 + CI109_105112 + CI109_103942 (phosphorylation)
* the complex of CI109_102822 + CI109_105497 + CI109_102111 -> CI109_106525
* CI109_106525 -> CI109_103530
* CI109_103530 -| the complex of CI109_104905 + CI109_105112 + CI109_103942 (dephosphorylation)
* CI109_104905 -> CI109_105112
* CI109_105112 --- CI109_103942
* CI109_100340 -> 1-Phosphatidyl-D-myo-inositol (phosphorylation)
* CI109_105917 --- CI109_103935
* the complex of CI109_103935 + CI109_105917 -> CI109_105881 (indirect effect)
* the complex of CI109_103935 + CI109_105917 -> CI109_107038
* CI109_107038 -> CI109_105881

Genes
* CI109_100340 (43587114): phosphatidylinositol 3-kinase [K00914; EC 2.7.1.137]
* CI109_103530 (43589865): serine/threonine-protein phosphatase 2A catalytic subunit [K04382; EC 3.1.3.16]
* CI109_105497 (43587518): serine/threonine-protein kinase mTOR [K07203; EC 2.7.11.1]
* CI109_102822 (43585314): regulatory associated protein of mTOR [K07204]
* CI109_102111 (43592726): target of rapamycin complex subunit LST8 [K08266]
* CI109_104905 (43591914): serine/threonine-protein kinase ULK2 [K08269; EC 2.7.11.1]
* CI109_105112 (43587251): autophagy-related protein 13 [K08331]
* CI109_106879 (43586166): phosphoinositide-3-kinase, regulatory subunit 4 [K08333; EC 2.7.11.1]
* CI109_102274 (43588870): beclin [K08334]
* CI109_103935 (43590903): ubiquitin-like protein ATG12 [K08336]
* CI109_105917 (43591944): autophagy-related protein 5 [K08339]
* CI109_105881 (43590976): GABA(A) receptor-associated protein [K08341]
* CI109_107038 (43591737): ubiquitin-like-conjugating enzyme ATG3 [K08343]
* CI109_106525 (43588006): immunoglobulin-binding protein 1 [K17606]
* CI109_100130 (43592133): autophagy-related protein 2 [K17906]
* CI109_103272 (43591347): autophagy-related protein 9 [K17907]
* CI109_104792 (43592168): autophagy-related protein 18 [K17908]
* CI109_103942 (43590896): autophagy-related protein 101 [K19730]

Name of this pathway: Autophagy - other - Kwoniella shandongensis
KEGG pathway ksn04136
Class: Cellular Processes > Transport and catabolism

Autophagy is a degradative pathway for the removal of cytoplasmic materials in eukaryotic cells, and is characterized by the formation of a double-membrane structure called the autophagosome, either in a housekeeping capacity or during stress and senescence. The process of autophagy could be divided into several stages: induction, vesicle nucleation, elongation and closure, and fusion and digestion. Most essential autophagic machineries are conserved throughout eukaryotes (see map04140 for animals and map04138 for fungi). This map is for other eukaryotes including plants and protists, where autophagy related genes (ATGs) play similar roles in the life cycle. However, autophagy has been relatively less studied in lower eukaryotes.
